Organism: Triticum aestivum
Source: MapMan bin assignment (PLAZA 5.0)

Genes assigned to this bin (3):
- LOC123061917 (50S ribosomal protein L13)
- LOC123070606 (50S ribosomal protein L13)
- LOC123079012 (50S ribosomal protein L13)

MapMan bin: Protein biosynthesis > organelle machinery > plastidial ribosome > large ribosomal subunit proteome > component psRPL13
Identifier: 17.7.2.1.11
Parent bin: Protein biosynthesis > organelle machinery > plastidial ribosome > large ribosomal subunit proteome
